Organism: Beta vulgaris
Source: MapMan bin assignment (PLAZA 5.0)

Genes assigned to this bin (1):
- EL10Ac8g20329

MapMan bin: Cell cycle organisation > cytokinesis > preprophase microtubule organization > microtubule-associated protein (MOR1)
Identifier: 13.4.1.1
Parent bin: Cell cycle organisation > cytokinesis > preprophase microtubule organization
